Protein biosynthesis > organelle machinery > translation termination
Ananas comosus, MapMan bin assignment (PLAZA 5.0)

Identifier: 17.7.5
Parent bin: Protein biosynthesis > organelle machinery
Child terms with annotated genes: Protein biosynthesis > organelle machinery > translation termination > peptide chain release factor (PrfA) (2); Protein biosynthesis > organelle machinery > translation termination > peptide chain release factor (PrfB) (3); Protein biosynthesis > organelle machinery > translation termination > ribosome recycling factor (RRF) (2)

Protein biosynthesis > organelle machinery > translation termination > peptide chain release factor (PrfA) (2):
Aco022000 Aco020259

Protein biosynthesis > organelle machinery > translation termination > peptide chain release factor (PrfB) (3):
Aco004752 LOC109709584 LOC109720788

Protein biosynthesis > organelle machinery > translation termination > ribosome recycling factor (RRF) (2):
- Aco008085
- Aco024612
